Organism: Avicennia marina
Source: MapMan bin assignment (PLAZA 5.0)

Genes assigned to this bin (2):
- MSTRG.20274
- MSTRG.6168

MapMan bin: Clade-specific metabolism > Brassicaceae > glucosinolate biosynthesis > gamma-glutamyl peptidase
Identifier: 30.1.1.7
Parent bin: Clade-specific metabolism > Brassicaceae > glucosinolate biosynthesis
